# Secondary metabolism > terpenoids > carotenoid biosynthesis > carotenes > phytoene synthase (PSY)

Organism: Chenopodium quinoa
Source: MapMan bin assignment (PLAZA 5.0)

Genes assigned to this bin (6):
AUR62000016, AUR62004760, AUR62019187, AUR62019188, AUR62037493, LOC110736106

Identifier: 9.1.6.1.1
Parent bin: Secondary metabolism > terpenoids > carotenoid biosynthesis > carotenes
